Organism: Macaca mulatta. Proteins placed by automatic annotation (unreviewed entries).

Sub-pathway: GDP-L-fucose from GDP-alpha-D-mannose
Step 1 of 2: GDP-mannose 4,6-dehydratase (EC 4.2.1.47). Genes: GMDS (F6W0W9)
  GDP-alpha-D-mannose = GDP-4-dehydro-alpha-D-rhamnose + H2O [RHEA:23820]

Not placed at a step:
Other members. Genes: GFUS (F7FLX2), TSTA3 (I0FG61), GMDS (I0FQY5)

Pathway: GDP-L-fucose biosynthesis via de novo pathway (nucleotide-sugar biosynthesis) in Macaca mulatta.
